AGORA2 Faecalibacterium cf prausnitzii KLE1255: Purine synthesis
Organism: Faecalibacterium cf prausnitzii KLE1255
11 reactions and 9 genes.

reaction | equation | compartment | EC | gene rule | PMID
adenylsuccinate lyase | N6-(1,2-Dicarboxyethyl)-AMP <=> AMP + Fumarate | cytosol | 4.3.2.2 | 748224.3.peg.2102 | -
adenylosuccinate lyase | (S)-2-[5-Amino-1-(5-phospho-D-ribosyl)imidazole-4-carboxamido]succinate <=> 5-Amino-1-(5-Phospho-D-ribosyl)imidazole-4-carboxamide + Fumarate | cytosol | 4.3.2.2 | 748224.3.peg.2102 | -
Phosphoribosylaminoimidazolecarboxamide Formyltransferase | 10-Formyltetrahydrofolate + 5-Amino-1-(5-Phospho-D-ribosyl)imidazole-4-carboxamide <=> 5-Formamido-1-(5-phospho-D-ribosyl)imidazole-4-carboxamide + 5,6,7,8-Tetrahydrofolate | cytosol | 2.1.2.3 | 748224.3.2106_12.peg | -
IMP Cyclohydrolase | Water + IMP <=> 5-Formamido-1-(5-phospho-D-ribosyl)imidazole-4-carboxamide | cytosol | 2.1.2.3, 3.5.4.10 | 748224.3.2106_12.peg | -
Glutamine Phosphoribosyldiphosphate Amidotransferase | L-glutamine + Water + 5-Phospho-alpha-D-ribose 1-diphosphate => L-glutamate + Diphosphate + 5-Phospho-beta-D-ribosylamine | cytosol | 2.4.2.14 | 748224.3.2110.peg | -
phosphoribosylglycinamide synthetase | ATP + Glycine + 5-Phospho-beta-D-ribosylamine => ADP + N1-(5-Phospho-D-ribosyl)glycinamide + proton + hydrogenphosphate | cytosol | 6.3.4.13 | 748224.3.2104.peg | -
phosphoribosylglycinamide formyltransferase, irreversible | 10-Formyltetrahydrofolate + N1-(5-Phospho-D-ribosyl)glycinamide => N2-Formyl-N1-(5-phospho-D-ribosyl)glycinamide + proton + 5,6,7,8-Tetrahydrofolate | cytosol | 2.1.2.2 | 748224.3.2108_3.peg | -
Phosphoribosylformylglycinamidine Synthase | ATP + N2-Formyl-N1-(5-phospho-D-ribosyl)glycinamide + L-glutamine + Water => ADP + 2-(Formamido)-N1-(5-phospho-D-ribosyl)acetamidine + L-glutamate + proton + hydrogenphosphate | cytosol | 6.3.5.3 | 748224.3.2103_5_6.peg or 748224.3.2103_5_6.peg | -
phosphoribosylaminoimidazole synthase | ATP + 2-(Formamido)-N1-(5-phospho-D-ribosyl)acetamidine => ADP + 5-amino-1-(5-phospho-D-ribosyl)imidazole + 2 proton + hydrogenphosphate | cytosol | 6.3.3.1 | 748224.3.2109_8.peg | -
Phosphoribosylaminoimidazole carboxylase | 5-amino-1-(5-phospho-D-ribosyl)imidazole + ATP + Bicarbonate => 5-amino-1-(5-phospho-D-ribosyl)imidazole-4-carboxylate + ADP + proton + hydrogenphosphate | cytosol | 4.1.1.21 | 748224.3.2111_22.peg | -
phosphoribosylaminoimidazolesuccinocarboxamide synthase | 5-amino-1-(5-phospho-D-ribosyl)imidazole-4-carboxylate + L-aspartate + ATP => (S)-2-[5-Amino-1-(5-phospho-D-ribosyl)imidazole-4-carboxamido]succinate + ADP + proton + hydrogenphosphate | cytosol | 6.3.2.6 | 748224.3.1803_10.peg | -

Genes: 748224.3.peg.2102, 748224.3.2106_12.peg, 748224.3.2111_22.peg, 748224.3.2108_3.peg, 748224.3.2110.peg, 748224.3.2104.peg, 748224.3.2109_8.peg, 748224.3.1803_10.peg, 748224.3.2103_5_6.peg